Pathway: Pyruvate metabolism - Flavobacterium humidisoli
KEGG pathway fhu00620
Organism: Flavobacterium humidisoli (Prokaryotes > Bacteria > Bacteroidota > Flavobacterium)
Derived from the reference map by orthology, which does not show that the pathway is active here.
Class: Metabolism > Carbohydrate metabolism

Pyruvate oxidation, pyruvate => acetyl-CoA (module M00307, complete in this genome)
(1) Pyruvate + Thiamin diphosphate => 2-(alpha-Hydroxyethyl)thiamine diphosphate. Pyruvate + Thiamin diphosphate <=> 2-(alpha-Hydroxyethyl)thiamine diphosphate + CO2 (R00014, EC 1.2.4.1). Catalysed by pyruvate dehydrogenase E1 component subunit alpha: pdhA (M0M44_07980); pyruvate dehydrogenase E1 component subunit beta: M0M44_07605.
(2) 2-(alpha-Hydroxyethyl)thiamine diphosphate + Enzyme N6-(lipoyl)lysine <=> [Dihydrolipoyllysine-residue acetyltransferase] S-acetyldihydrolipoyllysine + Thiamin diphosphate (R03270, EC 1.2.4.1). Catalysed by pyruvate dehydrogenase E1 component subunit alpha: pdhA; pyruvate dehydrogenase E1 component subunit beta: M0M44_07605.
(3) [Dihydrolipoyllysine-residue acetyltransferase] S-acetyldihydrolipoyllysine <=> Acetyl-CoA + Enzyme N6-(dihydrolipoyl)lysine. Acetyl-CoA + Enzyme N6-(dihydrolipoyl)lysine <=> CoA + [Dihydrolipoyllysine-residue acetyltransferase] S-acetyldihydrolipoyllysine (R02569, EC 2.3.1.12). Catalysed by pyruvate dehydrogenase E2 component (dihydrolipoyllysine-residue acetyltransferase): M0M44_07975.
- Alternative to steps 1-3: Pyruvate => Acetyl-CoA. Pyruvate + CoA + NAD+ <=> Acetyl-CoA + CO2 + NADH + H+ (R00209, EC 1.2.1.104). Catalysed by pyruvate dehydrogenase E1 component subunit alpha: pdhA; pyruvate dehydrogenase E1 component subunit beta: M0M44_07605; dihydrolipoyl dehydrogenase: lpdA (M0M44_12180), lpdA (M0M44_21715); pyruvate dehydrogenase E2 component (dihydrolipoyllysine-residue acetyltransferase): M0M44_07975.
(4) Enzyme N6-(dihydrolipoyl)lysine <=> Enzyme N6-(lipoyl)lysine. Enzyme N6-(dihydrolipoyl)lysine + NAD+ <=> Enzyme N6-(lipoyl)lysine + NADH + H+ (R07618, EC 1.8.1.4). Catalysed by dihydrolipoyl dehydrogenase: lpdA.

Phosphate acetyltransferase-acetate kinase pathway, acetyl-CoA => acetate (module M00579, complete in this genome)
(1) Acetyl-CoA <=> Acetyl phosphate. Acetyl-CoA + Orthophosphate <=> CoA + Acetyl phosphate (R00230, EC 2.3.1.8). Catalysed by phosphate acetyltransferase: pta (M0M44_14700).
(2) Acetyl phosphate <=> Acetate. ATP + Acetate <=> ADP + Acetyl phosphate (R00315, EC 2.7.2.1). Catalysed by acetate kinase: M0M44_14705.

CAM (Crassulacean acid metabolism), dark (module M00168, complete in this genome)
(1) Phosphoenolpyruvate + CO2 => Oxaloacetate. Orthophosphate + Oxaloacetate <=> H2O + Phosphoenolpyruvate + CO2 (R00345, EC 4.1.1.31). Catalysed by phosphoenolpyruvate carboxylase: M0M44_17620.
(2) Oxaloacetate <=> (S)-Malate. (S)-Malate + NAD+ <=> Oxaloacetate + NADH + H+ (R00342, EC 1.1.1.37). Catalysed by malate dehydrogenase: mdh (M0M44_12775).

Further reactions
- (S)-Malate <=> Pyruvate + CO2. (S)-Malate + NADP+ <=> Pyruvate + CO2 + NADPH + H+ (R00216, EC 1.1.1.40). Catalysed by malate dehydrogenase (oxaloacetate-decarboxylating)(NADP+): M0M44_08520.
- Pyruvate <=> Phosphoenolpyruvate. ATP + Pyruvate + H2O <=> AMP + Phosphoenolpyruvate + Orthophosphate (R00199, EC 2.7.9.2). Catalysed by pyruvate, water dikinase: ppsA (M0M44_16815).
- Phosphoenolpyruvate => Pyruvate. ATP + Pyruvate <=> ADP + Phosphoenolpyruvate (R00200, EC 2.7.1.40). Catalysed by pyruvate kinase: pyk (M0M44_05955).
- Acetate <=> Acetyl adenylate. ATP + Acetate <=> Diphosphate + Acetyl adenylate (R00316, EC 6.2.1.1). Catalysed by acetyl-CoA synthetase: acs (M0M44_17300).
- Acetyl adenylate <=> Acetyl-CoA. Acetyl adenylate + CoA <=> AMP + Acetyl-CoA (R00236, EC 6.2.1.1). Catalysed by acetyl-CoA synthetase: acs.
- Acetyl-CoA => Acetoacetyl-CoA. 2 Acetyl-CoA <=> CoA + Acetoacetyl-CoA (R00238, EC 2.3.1.9). Catalysed by acetyl-CoA C-acetyltransferase: M0M44_15635, M0M44_21400.
- Acetyl-CoA => (S)-Malate. (S)-Malate + CoA <=> Acetyl-CoA + H2O + Glyoxylate (R00472, EC 2.3.3.9). Catalysed by malate synthase: aceB (M0M44_08990).
- Acetyl-CoA => Malonyl-CoA. ATP + Acetyl-CoA + HCO3- <=> ADP + Orthophosphate + Malonyl-CoA (R00742, EC 6.4.1.2). Catalysed by acetyl-CoA carboxylase, biotin carboxylase subunit: accC (M0M44_03425); acetyl-CoA carboxylase carboxyl transferase subunit alpha: M0M44_00220; acetyl-CoA carboxylase carboxyl transferase subunit beta: accD (M0M44_07540); acetyl-CoA carboxylase biotin carboxyl carrier protein: accB (M0M44_03430).
- Acetyl-CoA => alpha-Isopropylmalate. alpha-Isopropylmalate + CoA <=> Acetyl-CoA + 3-Methyl-2-oxobutanoic acid + H2O (R01213, EC 2.3.3.13). Catalysed by 2-isopropylmalate synthase: M0M44_17270.
- (R)-Lactate <=> Pyruvate. (R)-Lactate + NAD+ <=> Pyruvate + NADH + H+ (R00704, EC 1.1.1.28). Catalysed by D-lactate dehydrogenase: M0M44_09940.
- Oxaloacetate <=> Phosphoenolpyruvate. ATP + Oxaloacetate <=> ADP + Phosphoenolpyruvate + CO2 (R00341, EC 4.1.1.49). Catalysed by phosphoenolpyruvate carboxykinase (ATP): pckA (M0M44_07070).
- Phosphoenolpyruvate => Pyruvate. Nucleoside triphosphate + Pyruvate <=> NDP + Phosphoenolpyruvate (R02320, EC 2.7.1.40). Catalysed by pyruvate kinase: pyk.
- (S)-Malate <=> Fumarate. (S)-Malate <=> Fumarate + H2O (R01082, EC 4.2.1.2). Catalysed by fumarate hydratase, class I: M0M44_04665; fumarate hydratase, class II: fumC (M0M44_22275).
- (S)-Malate <=> Oxaloacetate. (S)-Malate + FAD <=> Oxaloacetate + FADH2 (R01257, EC 1.1.5.4). Catalysed by malate dehydrogenase (quinone): M0M44_14170.
- Ethanol <=> Acetaldehyde. Ethanol + NADP+ <=> Acetaldehyde + NADPH + H+ (R00746, EC 1.1.1.2). Catalysed by alcohol dehydrogenase (NADP+): M0M44_15410.
- Acetaldehyde <=> Acetyl-CoA. Acetaldehyde + CoA + NAD+ <=> Acetyl-CoA + NADH + H+ (R00228, EC 1.2.1.10). Catalysed by acetaldehyde dehydrogenase: M0M44_01705.
- Acetaldehyde <=> Acetate. Acetaldehyde + NAD+ + H2O <=> Acetate + NADH + H+ (R00710, EC 1.2.1.3). Catalysed by aldehyde dehydrogenase (NAD+): M0M44_08405, M0M44_21900.
- Acetaldehyde <=> Acetate. Acetaldehyde + NADP+ + H2O <=> Acetate + NADPH + H+ (R00711, EC 1.2.1.-). Catalysed by aldehyde dehydrogenase: M0M44_16880.
- Ethanol <=> Acetaldehyde. Ethanol + NAD+ <=> Acetaldehyde + NADH + H+ (R00754, EC 1.1.1.1). Catalysed by alcohol dehydrogenase, propanol-preferring: adhP (M0M44_16885), M0M44_18495.

Modules complete in this genome
- Phosphate acetyltransferase-acetate kinase pathway, acetyl-CoA => acetate (M00579)
- CAM (Crassulacean acid metabolism), dark (M00168)
- Pyruvate oxidation, pyruvate => acetyl-CoA (M00307)
